One subsystem of 38290.32 (emmamglass/ProbioticsAndWomensHealth), a genome-scale metabolic model of Corynebacterium macginleyi: 8 reactions and 20 genes.
The model file names no subsystems; reactions are grouped by the subsystem or pathway that their identifiers have in BiGG, VMH, KEGG or MetaCyc, so a group may be only a fragment of its pathway.
Identifiers like tfa:BW733_11380 are KEGG genes, often of other species, which seem to stand in for this genome's matching genes.

1. Hydrogen selenide:NADP+ oxidoreductase, EC 1.8.1.-, 1.8.1.9
   Selenite + 3 NADPH + 4 H+ ⇌ Selenide + 3 H2O + 3 NADP  (cytosol)
   Genes: tfa:BW733_11380 or mjl:Mjls_5689 or kra:Krad_0508 or ccj:UL81_11540 or mhad:B586_16720 or ffa:FFWV33_10370

2. Selenide,Water Dikinase, EC 2.7.9.3
   H2O + ATP + Selenide ⇌ Phosphate + AMP + H+ + Selenophosphate  (cytosol)
   Genes: car:cauri_0966

3. Selenocysteine synthase, EC 2.9.1.1
   Selenophosphate + L-Seryl-tRNA(Sec) ⇌ L-Selenocysteinyl-tRNA(Sec) + Phosphate + 2 H+  (cytosol)
   Genes: csta:CSTAT_08465

4. methaneselenol:NADP+ oxidoreductase, EC 1.8.1.9
   Methylselenic acid + 2 NADPH + 3 H+ ⇌ Methaneselenol + 2 H2O + 2 NADP  (cytosol)
   Genes: tfa:BW733_11380 or mjl:Mjls_5689 or kra:Krad_0508 or ccj:UL81_11540 or mhad:B586_16720 or ffa:FFWV33_10370

5. ATP:selenate adenylyltransferase, EC 2.7.7.4
   Selenate + ATP ⇌ PPi + Adenylylselenate  (cytosol)
   Genes: xau:Xaut_1400 or bgq:X265_06795 or bob:GN304_01215 or rop:ROP_09870 or cad:Curi_c25190 or csx:CSING_12070 or car:cauri_2334 or bbt:BBta_6984 or aol:S58_11700

6. O-phosphorylhomoserine phosphate-lyase (adding selenocysteine), EC 2.5.1.48
   O-Phosphorylhomoserine + Selenocysteine ⇌ Phosphate + Selenocystathionine  (cytosol)
   Genes: camg:CAMM_10275

7. Selenocystathionine L-homocysteine-lyase (deaminating), EC 4.4.1.8
   Selenocystathionine + H2O ⇌ Selenohomocysteine + NH3 + Pyruvate  (cytosol)
   Genes: cstr:CBE89_04260

8. 5-methyltetrahydropteroyltri-L-glutamate:L-selenohomocysteine Se-methyltransferase, EC 2.1.1.13, 2.1.1.14
   5-Methyltetrahydropteroyltri-L-glutamate + Selenohomocysteine ⇌ Tetrahydropteroyltri-L-glutamate + Selenomethionine  (cytosol)
   Genes: csx:CSING_00105

Subsystem: Selenocompound metabolism